External stimuli response > virus > tobamovirus multiplication > replication host factor (TOM2A)
Schrenkiella parvula, MapMan bin assignment (PLAZA 5.0)

Identifier: 26.11.2.2
Parent bin: External stimuli response > virus > tobamovirus multiplication

Genes assigned to this bin (1):
- Sp1g28490
